One subsystem of 1433516.3 (emmamglass/ProbioticsAndWomensHealth), a genome-scale metabolic model of Streptococcus chosunensis: 4 reactions and 5 genes.
The model file names no subsystems; reactions are grouped by the subsystem or pathway that their identifiers have in BiGG, VMH, KEGG or MetaCyc, so a group may be only a fragment of its pathway.
The model names genes by KEGG entries, such as std:SPPN_06340. These are probably homologs, not this organism's own genes.

reaction | equation | compartment | EC | gene rule | PMID
ATP:carbamate phosphotransferase | Carbamate + ATP ⇌ ADP + Carbamoylphosphate | cytosol | 2.7.2.2 | std:SPPN_06340 or haxi:HAALTHF_04080n or sgw:D7D53_02675 | -
ethylnitronate:oxygen 2-oxidoreductase (nitrite-forming) | Ethylnitronate + O2 + H+ + FMNH2 ⇌ H2O + FMN + Acetaldehyde + Nitrite | cytosol | 1.13.12.16 | amij:EQM06_11510 | -
ammonium-hydroxide:NADP+ oxidoreductase | 3 NADH + 4 H+ + Nitrite → NH4OH + H2O + 3 NAD | cytosol | 1.7.1.4 | hpk:Hprae_0884 | -
Ammonia:ferredoxin oxidoreductase | 6 Oxidizedferredoxin + 2 H2O + NH3 ⇌ 6 Reducedferredoxin + 7 H+ + Nitrite | cytosol | 1.7.7.1 | - | -

Genes: std:SPPN_06340, haxi:HAALTHF_04080n, sgw:D7D53_02675, hpk:Hprae_0884, amij:EQM06_11510

Subsystem: Nitrogen metabolism